Pathway: Glyoxylate and dicarboxylate metabolism - Caproicibacterium amylolyticum
KEGG pathway caml00630
Organism: Caproicibacterium amylolyticum (Prokaryotes > Bacteria > Clostridia > Caproicibacterium)
The steps and any description are KEGG's general ones. This genome's genes are matched to them by orthology.
Class: Metabolism > Carbohydrate metabolism

Reactions
Acetyl-CoA => Acetoacetyl-CoA. 2 Acetyl-CoA <=> CoA + Acetoacetyl-CoA (R00238, EC 2.3.1.9). Catalysed by acetyl-CoA C-acetyltransferase: H6X83_06045.
2-Phosphoglycolate => Glycolate. 2-Phosphoglycolate + H2O <=> Glycolate + Orthophosphate (R01334, EC 3.1.3.18). Catalysed by phosphoglycolate phosphatase: H6X83_12175, H6X83_01445.
Glycine => L-Serine. 5,10-Methylenetetrahydrofolate + Glycine + H2O <=> Tetrahydrofolate + L-Serine (R00945, EC 2.1.2.1). Catalysed by glycine hydroxymethyltransferase: H6X83_06135.
Acetyl-CoA + Oxaloacetate <=> Citrate. Citrate + CoA <=> Acetyl-CoA + H2O + Oxaloacetate (R00351, EC 2.3.3.1). Catalysed by citrate synthase: H6X83_09285, H6X83_00910.
Citrate <=> cis-Aconitate. Citrate <=> cis-Aconitate + H2O (R01325, EC 4.2.1.3). Catalysed by aconitate hydratase: H6X83_07635.
cis-Aconitate <=> Isocitrate. Isocitrate <=> cis-Aconitate + H2O (R01900, EC 4.2.1.3). Catalysed by aconitate hydratase: H6X83_07635.
L-Glutamate => L-Glutamine. ATP + L-Glutamate + Ammonia <=> ADP + Orthophosphate + L-Glutamine (R00253, EC 6.3.1.2). Catalysed by glutamine synthetase: H6X83_09370, H6X83_09400, H6X83_02670.
D-Glycerate => 2-Phospho-D-glycerate. D-Glycerate + ATP <=> 2-Phospho-D-glycerate + ADP (R08572, EC 2.7.1.165). Catalysed by glycerate 2-kinase: H6X83_12565.
4-Hydroxy-2-oxoglutarate <=> Pyruvate + Glyoxylate (R00470, EC 4.1.3.42). Catalysed by 2-dehydro-3-deoxyphosphogluconate aldolase / (4S)-4-hydroxy-2-oxoglutarate aldolase: H6X83_02205, H6X83_05310.
Ethylene glycol <=> Glycolaldehyde. Ethylene glycol + NAD+ <=> Glycolaldehyde + NADH + H+ (R01781, EC 1.1.1.77). Catalysed by lactaldehyde reductase: fucO (H6X83_10185).
N-Formylderivatives => Formate. L-Formylkynurenine + H2O <=> Formate + L-Kynurenine (R01959, EC 3.5.1.9). Catalysed by arylformamidase: H6X83_01700.
